Organism: Campylorhamphus procurvoides. Proteins placed by automatic annotation (unreviewed entries).

Member: sulfite oxidase (EC 1.8.3.1). Genes: Suox (CAMPRO_R15195, A0A851MNT2)
  sulfite + O2 + H2O = sulfate + H2O2 [RHEA:24600]

Pathway: sulfur metabolism (energy metabolism) in Campylorhamphus procurvoides.
